Glycerol degradation via glycerol kinase pathway in Tupaia belangeri chinensis

Class: Polyol metabolism. Proteins placed by automatic annotation (unreviewed entries).

Other members. Genes: TREES_T100019804 (L9JCL0), TREES_T100007753 (L9KN75)
